A KEGG organism pathway
Organism: Parasphaerochaeta coccoides (Prokaryotes > Bacteria > Spirochaetota > Parasphaerochaeta)
Genes are placed on KEGG's reference pathway by orthology. The organism may not use every step.

Genes:
  Spico_1696: protein translocase subunit secY/sec61 alpha [K03076]
  Spico_1728: preprotein translocase, SecE subunit [K03073]
  Spico_0474: preprotein translocase, SecG subunit [K03075]
  Spico_0214: protein-export membrane protein SecD [K03072]
  Spico_0213: preprotein translocase, YajC subunit [K03210]
  Spico_0007: Membrane protein oxaA [K03217]
  Spico_0639: protein translocase subunit secA [K03070; EC 7.4.2.8]
  Spico_0509: signal recognition particle subunit FFH/SRP54 (srp54) [K03106; EC 3.6.5.4]
  Spico_R0059: RNA component of signal recognition particle [K01983]
  Spico_0539: signal recognition particle-docking protein FtsY [K03110]
  Spico_0580: signal peptidase I [K03100; EC 3.4.21.89]
  Spico_0148: Lipoprotein signal peptidase [K03101; EC 3.4.23.36]

The pathway described above: Protein export - Parasphaerochaeta coccoides
KEGG pathway scc03060
Class: Genetic Information Processing > Folding, sorting and degradation
